Psteckii (Penicillium-GEMs): fatty acid alpha-oxidation II
Organism: Penicillium steckii
3 reactions and 9 genes.
The model file names no subsystems; reactions are grouped by the subsystem or pathway that their identifiers have in BiGG, VMH, KEGG or MetaCyc, so a group may be only a fragment of its pathway.

- H2O + NAD+ + a 2-methyl branched 2,3,4-saturated fatty aldehyde => a 2-methyl branched 2,3,4-saturated fatty acid + 2 H+ + NADH in the CCO-CYTOSOL. fatty aldehyde dehydrogenase, encoded by PENSP13T00000000048 or PENSP13T00000002069 or PENSP13T00000003652 or PENSP13T00000004055.
- CoA + ATP + a 2-methyl branched 2,3,4-saturated fatty acid => a 2-methyl branched 2,3,4-saturated fatty acyl-CoA + AMP + diphosphate in the CCO-CYTOSOL. no name ENZRXN66-19598, encoded by PENSP13T00000003830 or PENSP13T00000006445 or PENSP13T00000008129.
- ATP + CoA + a 3-methyl-branched 2,3,4-saturated fatty acid => diphosphate + AMP + a 3-methyl-branched 2,3,4-saturated fatty acyl-CoA in the CCO-CYTOSOL. 3-methyl-branched fatty acyl-CoA ligase, encoded by PENSP13T00000000650 or PENSP13T00000002895.

Genes: PENSP13T00000000048, PENSP13T00000002069, PENSP13T00000003652, PENSP13T00000004055, PENSP13T00000003830, PENSP13T00000006445, PENSP13T00000008129, PENSP13T00000000650, PENSP13T00000002895